9601 (GEMsforTrophicLevels): Bile acid biosynthesis (part 1 of 2)
Organism: Pongo abelii
263 reactions and 91 genes.

- cholesterol + H+ + NADPH + O2 -> 7alpha-hydroxycholesterol + H2O + NADP+ in the endoplasmic reticulum. HMR_1581 (EC 1.14.13.17), encoded by CYP7A1. PMID 1591235, 2106520, 7288293.
- 7alpha-hydroxycholesterol + NAD+ -> 7alpha-hydroxycholest-4-en-3-one + H+ + NADH in the endoplasmic reticulum. HMR_1584 (EC 1.1.1.181), encoded by HSD3B7.
- 7alpha-hydroxycholest-4-en-3-one + H+ + NADPH + O2 -> 7alpha,12alpha-dihydroxycholest-4-en-3-one + H2O + NADP+ in the endoplasmic reticulum. HMR_1589 (EC 1.14.13.95), encoded by CYP8B1. PMID 1591235, 6806291.
- 7alpha-hydroxycholest-4-en-3-one + H+ + NADH + O2 -> 7alpha,12alpha-dihydroxycholest-4-en-3-one + H2O + NAD+ in the endoplasmic reticulum. HMR_1590 (EC 1.14.13.95), encoded by CYP8B1.
- 25-hydroxycholesterol + NADP+ <-> 7alpha-hydroxycholest-4-en-3-one + H+ + NADPH in the endoplasmic reticulum. Cholest-5-Ene-3Beta, 7Alpha-Diol:NAD+ 3-Oxidoreductase Bile Acid Biosynthesis (EC 1.1.1.181), encoded by HSD3B7. PMID 12679481.
- 7alpha-hydroxycholesterol + NADP+ -> 7alpha-hydroxycholest-4-en-3-one + H+ + NADPH in the endoplasmic reticulum. HMR_1585 (EC 1.1.1.181), encoded by HSD3B7. PMID 12679481.
- 7alpha,12alpha-dihydroxycholest-4-en-3-one + H+ + NADPH -> 7alpha,12alpha-dihydroxy-5beta-cholestan-3-one + NADP+ in the cytosol. HMR_1595 (EC 1.3.1.3, 1.3.99.6), encoded by AKR1D1. PMID 7508385.
- 7alpha,12alpha-dihydroxy-5beta-cholestan-3-one + H+ + NADH -> 5beta-cholestan-3alpha,7alpha,12alpha-triol + NAD+ in the cytosol. HMR_1598 (EC 1.1.1.50), encoded by AKR1C4. PMID 1591235, 3459552.
- 5beta-cholestan-3alpha,7alpha,12alpha-triol + H+ + NADPH + O2 -> 5beta-cholestane-3alpha,7alpha,12alpha,26-tetrol + H2O + NADP+ in the cytosol. HMR_1604 (EC 1.14.13.15), encoded by ENSPPYG00000013183 or CYP27A1. PMID 1591235, 271969, 4026854, 7077149.
- 5beta-cholestane-3alpha,7alpha,12alpha,26-tetrol + NAD+ -> 3alpha,7alpha,12alpha-trihydroxy-5beta-cholestan-26-al + H+ + NADH in the cytosol. HMR_1608 (EC 1.14.13.15), encoded by ENSPPYG00000013183 or CYP27A1. PMID 1591235, 6338006.
- 3alpha,7alpha,12alpha-trihydroxy-5beta-cholestan-26-al + H2O + NAD+ -> 3alpha,7alpha,12alpha-trihydroxy-5beta-cholestanate + 2 H+ + NADH in the cytosol. HMR_1611 (EC 1.14.13.15), encoded by ENSPPYG00000013183 or CYP27A1. PMID 1591235, 5723340, 5914340.
- 3alpha,7alpha,12alpha-trihydroxy-5beta-cholestanate + ATP + CoA -> 25(R)THCA-CoA + AMP + PPi in the cytosol. Cholate Coenzyme A Ligase (EC 6.2.1.7), encoded by SLC27A2 or SLC27A5. PMID 10479480, 10749848, 11980911.
- H2O + NADP+ + 3alpha,7alpha,12alpha-trihydroxy-5beta-cholestan-27-al <-> 3alpha,7alpha,12alpha-trihydroxy-5beta-cholestanate + 2 H+ + NADPH in the cytosol. RE2626, no gene assigned. PMID 9210654, 9660774.
- 3alpha,7alpha,12alpha-trihydroxy-5beta-cholestanate + 2 H+ + NADH <-> H2O + NAD+ + 3alpha,7alpha,12alpha-trihydroxy-5beta-cholestan-27-al in the cytosol. Aldehyde Dehydrogenase (NAD+) (EC 1.2.1.3), encoded by ALDH9A1 or ALDH3A1. PMID 1591235.
- 5beta-cholestane-3alpha,7alpha,12alpha,27,27-pentaol <-> H2O + 3alpha,7alpha,12alpha-trihydroxy-5beta-cholestan-27-al in the cytosol. RE3252, no gene assigned. PMID 9210654, 9660774.
- 3alpha,7alpha,12alpha-trihydroxy-5beta-cholestan-26-al + H+ + NADH <-> 5beta-cholestane-3alpha,7alpha,12alpha,27-tetraol + NAD+ in the cytosol. HMR_1803 (EC 1.14.13.15), encoded by ENSPPYG00000013183 or CYP27A1. PMID 9660774.
- 5beta-cholestane-3alpha,7alpha,12alpha,27-tetraol + H+ + NADPH + O2 -> 5beta-cholestane-3alpha,7alpha,12alpha,27,27-pentaol + H2O + NADP+ in the cytosol. HMR_1804 (EC 1.14.13.-), encoded by CYP2E1 or ENSPPYG00000013183 or CYP27A1. PMID 9210654, 9660774.
- 5beta-cholestane-3alpha,7alpha,12alpha,26-tetrol + H+ + NADPH + O2 -> 5beta-cholestane-3alpha,7alpha,12alpha,27,27-pentaol + H2O + NADP+ in the cytosol. RE3251, no gene assigned. PMID 9210654, 9660774.
- 5beta-cholestan-3alpha,7alpha,12alpha-triol + H+ + NADPH + O2 -> H2O + NADP+ + 5beta-cholestane-3alpha,7alpha,12alpha,25-tetrol in the cytosol. Quinine 3-Monooxygenase (EC 1.14.13.67), no gene assigned. PMID 10706592, 11454857, 9931427.
- H+ + NADPH + O2 + 5beta-cholestane-3alpha,7alpha,12alpha,25-tetrol -> H2O + NADP+ + 5beta-cholestane-3alpha,7alpha,12alpha,23,25-pentol in the cytosol. Quinine 3-Monooxygenase (EC 1.14.13.67), no gene assigned. PMID 10706592, 11454857, 9931427.
- H+ + NADPH + O2 + 5beta-cholestane-3alpha,7alpha,12alpha,25-tetrol -> H2O + NADP+ + 5beta-cholestane-3alpha,7alpha,12alpha,24r,25-pentol in the cytosol. Quinine 3-Monooxygenase (EC 1.14.13.67), no gene assigned. PMID 10706592, 11454857, 9931427.
- H+ + NADPH + O2 + 5beta-cholestane-3alpha,7alpha,12alpha,25-tetrol -> H2O + NADP+ + 5beta-cholestane-3alpha,7alpha,12alpha,25,27-pentol in the cytosol. Quinine 3-Monooxygenase (EC 1.14.13.67), no gene assigned. PMID 10706592, 11454857, 9931427.
- 7alpha,12alpha-dihydroxy-5beta-cholestan-3-one + H+ + NADPH -> 5beta-cholestan-3alpha,7alpha,12alpha-triol + NADP+ in the cytosol. HMR_1599 (EC 1.1.1.50, 1.1.1.213), encoded by AKR1C3 or AKR1C4. PMID 1591235, 3459552.
- 5beta-cholestan-3alpha,7alpha,12alpha-triol + H+ + NADPH + O2 -> 5beta-cholestane-3alpha,7alpha,12alpha,26-tetrol + H2O + NADP+ in the mitochondria. HMR_1605 (EC 1.14.13.15), encoded by ENSPPYG00000013183 or CYP27A1. PMID 1708392, 2019602, 9660774.
- 5beta-cholestane-3alpha,7alpha,12alpha,26-tetrol + NAD+ -> 3alpha,7alpha,12alpha-trihydroxy-5beta-cholestan-26-al + H+ + NADH in the mitochondria. HMR_1609 (EC 1.14.13.15), encoded by ENSPPYG00000013183 or CYP27A1.
- 3alpha,7alpha,12alpha-trihydroxy-5beta-cholestan-26-al + NADH + O2 -> 3alpha,7alpha,12alpha-trihydroxy-5beta-cholestanate + H2O + NAD+ in the mitochondria. HMR_1613 (EC 1.14.13.15), encoded by ENSPPYG00000013183 or CYP27A1.
- 3alpha,7alpha,12alpha-trihydroxy-5beta-cholestan-27-al + H2O + NADP+ <-> 3alpha,7alpha,12alpha-trihydroxy-5beta-cholestanate + 2 H+ + NADPH in the mitochondria. RE2626M, encoded by ENSPPYG00000013183 or CYP27A1. PMID 9210654, 9660774.
- 3alpha,7alpha,12alpha-trihydroxy-5beta-cholestanate + 2 H+ + NADH -> 3alpha,7alpha,12alpha-trihydroxy-5beta-cholestan-27-al + H2O + NAD+ in the mitochondria. Aldehyde Dehydrogenase (NAD+) (EC 1.2.1.3), encoded by ALDH2 or ENSPPYG00000019051 or ENSPPYG00000025927. PMID 1591235.
- 3alpha,7alpha,12alpha-trihydroxy-5beta-cholestan-27-al + H+ + NADH <-> 5beta-cholestane-3alpha,7alpha,12alpha,27-tetraol + NAD+ in the mitochondria. HMR_1806 (EC 1.14.13.15), encoded by ENSPPYG00000013183 or CYP27A1. PMID 9660774.
- 5beta-cholestan-3alpha,7alpha,12alpha-triol + H+ + NADPH + O2 <-> 5beta-cholestane-3alpha,7alpha,12alpha,27-tetraol + H2O + NADP+ in the mitochondria. HMR_1802 (EC 1.14.13.-), encoded by CYP2E1 or ENSPPYG00000013183 or CYP27A1. PMID 9660774, 9210654.
- 5beta-cholestane-3alpha,7alpha,12alpha,27-tetraol + H+ + NADPH + O2 -> 5beta-cholestane-3alpha,7alpha,12alpha,27,27-pentaol + H2O + NADP+ in the mitochondria. HMR_1805 (EC 1.14.13.-), encoded by CYP2E1 or ENSPPYG00000013183 or CYP27A1. PMID 9210654, 9660774.
- 3alpha,7alpha,12alpha-trihydroxy-5beta-cholestan-27-al + H2O <-> 5beta-cholestane-3alpha,7alpha,12alpha,27,27-pentaol in the mitochondria. Cholestanetriol 26-Monooxygenase (EC 1.14.13.15), encoded by ENSPPYG00000013183 or CYP27A1. PMID 9210654, 9660774.
- 5beta-cholestane-3alpha,7alpha,12alpha,26-tetrol + NAD+ <-> 3alpha,7alpha,12alpha-trihydroxy-5beta-cholestan-27-al + H+ + NADH in the mitochondria. RE2625M (EC 1.14.13.67), encoded by ENSPPYG00000013183 or CYP27A1. PMID 9660774.
- 3alpha,7alpha,12alpha-trihydroxy-5beta-cholestan-26-al + NADPH + O2 -> 3alpha,7alpha,12alpha-trihydroxy-5beta-cholestanate + H2O + NADP+ in the mitochondria. HMR_1614 (EC 1.14.13.15), encoded by ENSPPYG00000013183 or CYP27A1. PMID 1708392, 9660774.
- 5beta-cholestane-3alpha,7alpha,12alpha,26-tetrol + NADP+ -> 3alpha,7alpha,12alpha-trihydroxy-5beta-cholestan-26-al + H+ + NADPH in the mitochondria. HMR_1610 (EC 1.14.13.15), encoded by ENSPPYG00000013183 or CYP27A1. PMID 1708392, 9660774.
- 5beta-cholestane-3alpha,7alpha,12alpha,26-tetrol + H+ + NADPH + O2 -> 5beta-cholestane-3alpha,7alpha,12alpha,27,27-pentaol + H2O + NADP+ in the mitochondria. RE3251, encoded by ENSPPYG00000013183 or CYP27A1. PMID 9210654, 9660774.
- 3alpha,7alpha,12alpha-trihydroxy-5beta-cholestanate + ATP + CoA -> 25(R)THCA-CoA + AMP + PPi in the endoplasmic reticulum. HMR_1624 (EC 6.2.1.7), encoded by SLC27A2 or SLC27A5. PMID 10198260, 3183523, 8301225.
- 25(R)THCA-CoA -> 25(S)THCA-CoA in the endoplasmic reticulum. Alpha-Methylacyl Coenzyme A Racemase (EC 5.1.99.4), encoded by AMACR.
- 3alpha,7alpha,12alpha-trihydroxy-5beta-cholestanate + ATP + CoA -> 25(R)THCA-CoA + AMP + PPi in the peroxisome. HMR_1625 (EC 6.2.1.7), encoded by SLC27A2 or SLC27A5.
- 25(R)THCA-CoA -> 25(S)THCA-CoA in the peroxisome. HMR_1632 (EC 5.1.99.4), encoded by AMACR. PMID 11864182, 11060344, 10709654.
- 25(S)THCA-CoA + FADH2 + O2 -> 3alpha,7alpha,12alpha-trihydroxy-5beta-cholest-24-enoyl-CoA + FAD + 2 H2O in the peroxisome. HMR_1638 (EC 1.3.3.6, 1.17.99.-), encoded by ACOX1 or ACOX3.
- 3alpha,7alpha,12alpha-trihydroxy-5beta-cholest-24-enoyl-CoA + H2O -> (24R,25R)3alpha,7alpha,12alpha,24-tetrahydroxy-5beta-cholestanoyl-CoA in the peroxisome. HMR_1642 (EC 4.2.1.107), encoded by ACAA1 and EHHADH and HSD17B4. PMID 8902629.
- (24R,25R)3alpha,7alpha,12alpha,24-tetrahydroxy-5beta-cholestanoyl-CoA + NAD+ -> 3alpha,7alpha,12alpha-trihydroxy-5beta-24-oxocholestanoyl-CoA + H+ + NADH in the peroxisome. HMR_1646 (EC 1.1.1.35, 1.1.1.211), encoded by ACAA1 and EHHADH and HSD17B4. PMID 11330072.
- 3alpha,7alpha,12alpha-trihydroxy-5beta-24-oxocholestanoyl-CoA + CoA -> choloyl-CoA + propanoyl-CoA in the peroxisome. HMR_1652 (EC 2.3.1.176, 2.3.1.16), encoded by SCP2 or MYO5B or ACAA1. PMID 1121274, 11356164, 6378901.
- choloyl-CoA + H2O -> cholate + CoA + H+ in the peroxisome. HMR_1663 (EC 3.1.2.27), encoded by ACOT8. PMID 11454857, 10944470, 10817395, 11673457.
- choloyl-CoA + taurine -> CoA + taurocholate in the peroxisome. HMR_1667 (EC 2.3.1.65), encoded by ENSPPYG00000019450. PMID 10884298, 12239217, 12543708, 15026425, 3741411, 6884990.
- choloyl-CoA + glycine -> CoA + glycocholate in the peroxisome. Bile Acid Coenzyme A: Amino Acid N-Acyltransferase (EC 2.3.1.65), encoded by ENSPPYG00000019450.
- 3alpha,7alpha,12alpha-trihydroxy-5beta-cholest-24-enoyl-CoA + H+ + NADPH + O2 -> 3alpha,7alpha,12alpha-trihydroxy-5beta-24-oxocholestanoyl-CoA + H2O + NADP+ in the peroxisome. Hydroxysteroid (17-Beta) Dehydrogenase 4 (EC 3.10.1.1), encoded by HSD17B4.
- 25(S)THCA-CoA + O2 -> 3alpha,7alpha,12alpha-trihydroxy-5beta-cholest-24-enoyl-CoA + H2O2 in the peroxisome. HMR_1639 (EC 1.3.3.6, 1.17.99.-), encoded by ACOX1 or ACOX3. PMID 11356170, 8943006.
- 25(R)THCA-CoA -> 25(S)THCA-CoA in the mitochondria. Alpha-Methylacyl Coenzyme A Racemase (EC 5.1.99.4), encoded by AMACR. PMID 11864182, 11060344, 10709654.
- 25(S)THCA-CoA + O2 -> 3alpha,7alpha,12alpha-trihydroxy-5beta-cholest-24-enoyl-CoA + H2O2 in the mitochondria. Acyl Coenzyme A Oxidase (EC 1.3.3.6, 1.17.99.-), encoded by ACOX1 or ACOX3. PMID 10709654.
- 3alpha,7alpha,12alpha-trihydroxy-5beta-24-oxocholestanoyl-CoA + CoA -> choloyl-CoA + propanoyl-CoA in the mitochondria. Propanoyl Coenzyme A C-Acyltransferase (EC 2.3.1.176, 2.3.1.16), encoded by SCP2 or MYO5B or ACAA1. PMID 1121274, 11356164, 6378901.
- choloyl-CoA + H2O -> cholate + CoA + H+ in the mitochondria. HMR_1662 (EC 3.1.2.27), encoded by ACOT8. PMID 11454857, 10944470, 10817395, 11673457.
- H2O + propanoyl-CoA -> CoA + H+ + propanoate in the mitochondria. HMR_3799 (EC 3.1.2.2), encoded by ACOT7 or LOC100444412 or ENSPPYG00000019450 or ACOT4 or ENSPPYG00000029646. PMID 11013297.
- CoA + O2 + 25(R)DHCA-CoA <-> H2O + propanoyl-CoA + chenodeoxycholoyl-CoA in the mitochondria. Propionyl Coenzyme A C2-Trimethyltridecanoyltransferase (EC 2.3.1.154), encoded by SCP2. PMID 10706581.
- H2O + chenodeoxycholoyl-CoA <-> CoA + H+ + Chenodeoxycholate in the mitochondria. Palmitoyl Coenzyme A Hydrolase (EC 3.1.2.2), encoded by ACOT7 or LOC100444412. PMID 10817395, 10944470, 11454857, 11673457.
- ATP [cytosol] + choloyl-CoA [cytosol] + H2O [cytosol] -> ADP [cytosol] + choloyl-CoA [peroxisome] + H+ [cytosol] + Pi [cytosol]. HMR_1659, encoded by DUSP9 or PNCK or ENSPPYG00000020849 or BCAP31 or ABCD1 or PLXNB3 or SRPK3 or IDH3G or SSR4 or PDZD4 or L1CAM. PMID 18619829.
- choloyl-CoA + H2O -> cholate + CoA + H+ in the cytosol. HMR_1660 (EC 3.1.2.27), encoded by ACOT8. PMID 10884298.
- cholate + H2O + NADP+ -> 3alpha,12alpha-dihydroxy-5beta-cholanate + H+ + NADPH + O2 in the cytosol. HMR_1830 (EC 1.14.13.17), encoded by CYP7A1. PMID 12393855, 11344576.
- 3alpha,12alpha-dihydroxy-5beta-cholanate + ATP + CoA <-> AMP + deoxycholoyl-CoA + PPi in the cytosol. HMR_1832 (EC 6.2.1.7), encoded by SLC27A2 or SLC27A5. PMID 6639941.
- CoA + H+ + taurodeoxycholate <-> deoxycholoyl-CoA + taurine in the cytosol. HMR_1835 (EC 2.3.1.65), encoded by ENSPPYG00000019450. PMID 11980911, 10884298.
- deoxycholoyl-CoA + glycine -> CoA + glycodeoxycholate in the cytosol. HMR_10069, no gene assigned.
- 3alpha,12alpha-dihydroxy-5beta-cholanate + glycine + H+ <-> glycodeoxycholate + H2O in the cytosol. Glycodeoxycholate Amidohydrolase (EC 3.5.1.24), no gene assigned.
- glycodeoxycholate + PAPS -> H+ + PAP + Glycodeoxycholic acid 3-sulfate in the cytosol. Glycodeoxycholic acid sulfotransferase (EC 2.8.2.14), encoded by SULT2A1 or ENSPPYG00000029681. PMID 16949895, 19131563, 25210150.
- PAPS + taurolithocholate <-> H+ + PAP + sulfotaurolithocholate in the cytosol. HMR_1843 (EC 2.8.2.14), encoded by SULT2A1 or ENSPPYG00000029681.
- choloyl-CoA + taurine -> CoA + taurocholate in the cytosol. HMR_1668 (EC 2.3.1.65), encoded by ENSPPYG00000019450. PMID 10884298, 12239217, 12543708, 15026425, 3741411, 6884990.
- PAPS + taurocholate -> H+ + PAP + Taurocholic acid 3-sulfate in the cytosol. Taurocholic acid sulfotransferase (EC 2.8.2.14), encoded by SULT2A1 or ENSPPYG00000029681. PMID 16949895, 19131563, 25210150.
- chenodeoxycholoyl-CoA + taurine -> CoA + taurochenodeoxycholate in the cytosol. HMR_1723 (EC 2.3.1.65), encoded by ENSPPYG00000019450. PMID 12810727, 6884990.
- NADPH + O2 + taurochenodeoxycholate -> H2O + NADP+ + Taurohyocholic acid; N-(3alpha,6alpha,7alpha-Trihydroxy-5beta-cholan-24-oyl)taurine in the cytosol. Taurochenodeoxycholic acid 6alpha-hydroxylase (EC 1.14.13.97), encoded by ENSPPYG00000017389. PMID 10216279, 17263554.
- PAPS + taurochenodeoxycholate -> H+ + PAP + Taurochenodeoxycholic acid 3-sulfate in the cytosol. Taurochenodeoxycholic acid sulfotransferase (EC 2.8.2.14), encoded by SULT2A1 or ENSPPYG00000029681. PMID 16949895, 19131563, 25210150.
- AMP + H+ + PPi + taurolithocholate <-> ATP + lithocholate + taurine in the cytosol. HMR_1841 (EC 6.2.1.-, 2.3.1.65), encoded by ENSPPYG00000019450. PMID 11980911.
- 2 H+ + lithocholate + NADPH + O2 -> H2O + hyodeoxycholate + NADP+ in the cytosol. Lithocholic acid 1beta-hydroxylase (EC 1.14.13.97), encoded by ENSPPYG00000017389.
- hyodeoxycholate + UDP-glucuronate -> H+ + UDP + Hyodeoxycholic acid-24glucuronide, HDCA-24G in the cytosol. UDP-Glucuronosyltransferase (UGT) cytosolic (hyodeoxycholic acid) (EC 2.4.1.17), encoded by ENSPPYG00000013293 or UGT2A3 or LOC100447782. PMID 10529008, 8244999, 21995321, 23756265.
- hyodeoxycholate + UDP-glucuronate -> H+ + UDP + Hyodeoxycholic acid-6glucuronide, HDCA-6G in the cytosol. UDP-Glucuronosyltransferase (UGT) cytosolic (hyodeoxycholic acid) (EC 2.4.1.17), encoded by UGT2A3 or ENSPPYG00000014786 or ENSPPYG00000014789 or LOC100447782. PMID 10529008, 8244999, 23756265.
- ATP + CoA + hyodeoxycholate -> AMP + H+ + PPi + hyodeoxycholoyl-CoA in the cytosol. HMR_10121 (EC 6.2.1.7), no gene assigned.
- H2O + hyodeoxycholoyl-CoA -> CoA + hyodeoxycholate in the cytosol. HMR_10122, no gene assigned.
- taurine + hyodeoxycholoyl-CoA -> CoA + H+ + tauro-hyodeoxycholic acid in the cytosol. HMR_10123, no gene assigned.
- glycine + hyodeoxycholoyl-CoA -> CoA + H+ + glycohyodeoxycholic acid in the cytosol. HMR_10124, no gene assigned.
- H+ + lithocholate + NADPH + O2 -> 3alpha,12alpha-dihydroxy-5beta-cholanate + H2O + NADP+ in the cytosol. HMR_1839 (EC 1.14.13.95), encoded by CYP8B1. PMID 11980911.
- 3alpha,12alpha-dihydroxy-5beta-cholanate + H+ + NADPH + O2 -> 2 H2O + NADP+ + 3-dehydro-Deoxycholate in the cytosol. 3-dehydro-deoxycholic acid formation (EC 1.14.13.97), encoded by ENSPPYG00000017389. PMID 15708356, 17263554.
- 3alpha,12alpha-dihydroxy-5beta-cholanate + UDP-glucuronate -> UDP + Deoxycholic acid-24glucuronide, CDA-24G in the cytosol. UDP-Glucuronosyltransferase (UGT) cytosolic (deoxycholic acid) (EC 2.4.1.17), encoded by ENSPPYG00000014786 or LOC100447782. PMID 23756265, 21995321.
- 3alpha,12alpha-dihydroxy-5beta-cholanate + UDP-glucuronate -> UDP + Deoxycholic acid-3glucuronide, CDA-3G in the cytosol. UDP-Glucuronosyltransferase (UGT) cytosolic (deoxycholic acid) (EC 2.4.1.17), encoded by ENSPPYG00000014786 or LOC100447782. PMID 23756265, 21995321.
- 3alpha,12alpha-dihydroxy-5beta-cholanate + PAPS -> H+ + PAP + Deoxycholic acid 3-sulfate in the cytosol. Deoxycholic acid sulfotransferase (EC 2.8.2.14), encoded by SULT2A1 or ENSPPYG00000029681. PMID 16949895, 19131563, 25210150.
- AMP + glycolithocholate + H+ + PPi <-> ATP + glycine + lithocholate in the cytosol. HMR_1844 (EC 6.2.1.-, 2.3.1.65), encoded by ENSPPYG00000019450. PMID 11980911.
- choloyl-CoA + glycine -> CoA + glycocholate in the cytosol. HMR_1670 (EC 2.3.1.65), encoded by ENSPPYG00000019450. PMID 10884298, 12239217, 12543708, 15026425, 3741411, 6884990.
- glycocholate + PAPS -> H+ + PAP + Glycocholic acid 3-sulfate in the cytosol. Glycocholic acid sulfotransferase (EC 2.8.2.14), encoded by SULT2A1 or ENSPPYG00000029681. PMID 16949895, 19131563, 25210150.
- chenodeoxycholoyl-CoA + glycine -> CoA + glycochenodeoxycholate in the cytosol. HMR_1722 (EC 2.3.1.65), encoded by ENSPPYG00000019450. PMID 12810727, 6884990.
- glycochenodeoxycholate + PAPS -> H+ + PAP + Glycochenodeoxycholic acid 3-sulfate in the cytosol. Glycochenodeoxycholic acid sulfotransferase (EC 2.8.2.14), encoded by SULT2A1 or ENSPPYG00000029681. PMID 16949895, 19131563, 25210150.
- glycine + Ursodeoxycholyl Coenzyme A -> CoA + glycoursodeoxycholate in the cytosol. Formation of Glycoursodeoxycholate, encoded by ENSPPYG00000019450. PMID 11344576, 6631218.
- ATP [cytosol] + glycoursodeoxycholate [cytosol] + H2O [cytosol] -> ADP [cytosol] + glycoursodeoxycholate [extracellular] + H+ [cytosol] + Pi [cytosol]. Transport of Bile Acid, Glycoursodeoxycholate, Active Transport, encoded by ABCC11 or ABCC3 or ABCB11. PMID 19498215.
- glycoursodeoxycholate + PAPS -> H+ + PAP + Glycoursodeoxycholic acid 3-sulfate in the cytosol. Glycoursodeoxycholic acid sulfotransferase (EC 2.8.2.14), encoded by SULT2A1 or ENSPPYG00000029681. PMID 16949895, 19131563, 25210150.
- glycine + hyocholoyl-CoA -> CoA + H+ + glycohyocholic acid in the cytosol. HMR_10108, no gene assigned. PMID 12810727, 6884990.
- glycine + dehydrocholoyl-CoA -> CoA + H+ + glycodehydrocholic acid in the cytosol. HMR_10114, no gene assigned. PMID 12810727, 6884990.
- glycine + ursodeoxycholoyl-CoA -> CoA + glycoursodeoxycholate in the cytosol. HMR_10131, no gene assigned.
- H+ + lithocholate + NADPH + O2 -> 2 H2O + NADP+ + 3-dehydro-Lithocholate in the cytosol. 3-dehydro-lithocholic acid formation (EC 1.14.13.97), encoded by ENSPPYG00000017389. PMID 15708356, 17263554.
- lithocholate + UDP-glucuronate -> UDP + Lithocholic acid-24glucuronide, CDCA-24G in the cytosol. UDP-Glucuronosyltransferase (UGT) cytosolic (lithocholic acid) (EC 2.4.1.17), encoded by ENSPPYG00000013293 or UGT2A3 or ENSPPYG00000014786 or LOC100447782. PMID 17058234, 23756265, 25210150.
- lithocholate + UDP-glucuronate -> UDP + Lithocholic acid-3glucuronide, CDCA-3G in the cytosol. UDP-Glucuronosyltransferase (UGT) cytosolic (lithocholic acid) (EC 2.4.1.17), encoded by UGT2A3 or ENSPPYG00000014786 or LOC100447782. PMID 17058234, 23756265, 25210150, 16749861, 10529008, 21995321.
- lithocholate + PAPS -> H+ + PAP + Lithocholic acid 3-sulfate in the cytosol. Lithocholic acid sulfotransferase (EC 2.8.2.14), encoded by SULT2A1 or ENSPPYG00000029681. PMID 16949895, 19131563, 25210150.
- H+ + NADH + taurine <-> H2O + hypotaurine + NAD+ in the cytosol. HMR_3911 (EC 1.8.1.3), no gene assigned. PMID 13979247, 16680556, 7295801.
- 2 hypotaurine + O2 -> 2 taurine in the cytosol. HMR_8759, no gene assigned.
- taurine + Ursodeoxycholyl Coenzyme A -> CoA + tauroursodeoxycholate in the cytosol. Formation of Tauroursodeoxycholate, encoded by ENSPPYG00000019450. PMID 11344576, 6631218.
- ATP [cytosol] + H2O [cytosol] + tauroursodeoxycholate [cytosol] -> ADP [cytosol] + H+ [cytosol] + Pi [cytosol] + tauroursodeoxycholate [extracellular]. Transport of Bile Acid, Tauroursodeoxycholate, Active Transport, encoded by ABCC11 or ABCC3 or ABCB11. PMID 19498215.
- PAPS + tauroursodeoxycholate -> H+ + PAP + Tauroursodeoxycholic acid 3-sulfate in the cytosol. Tauroursodeoxycholic acid sulfotransferase (EC 2.8.2.14), encoded by SULT2A1 or ENSPPYG00000029681. PMID 16949895, 19131563, 25210150.
- taurine + alpha-muricholoyl-CoA -> CoA + H+ + tauro-alpha-muricholic acid in the cytosol. HMR_10093, no gene assigned. PMID 12810727, 6884990.
- taurine + beta-muricholoyl-CoA -> CoA + H+ + tauro-beta-muricholic acid in the cytosol. HMR_10096, no gene assigned. PMID 12810727, 6884990.
- taurine + omega-muricholoyl-CoA -> CoA + H+ + tauro-omega-muricholic acid in the cytosol. HMR_10099, no gene assigned. PMID 12810727, 6884990.
- taurine + hyocholoyl-CoA -> CoA + H+ + taurohyocholic acid in the cytosol. HMR_10107, no gene assigned. PMID 12810727, 6884990.
- taurine + dehydrocholoyl-CoA -> CoA + H+ + taurodehydrocholic acid in the cytosol. HMR_10113, no gene assigned. PMID 12810727, 6884990.
- taurine + ursodeoxycholoyl-CoA -> CoA + tauroursodeoxycholate in the cytosol. HMR_10130, no gene assigned.
- cholate + H+ + NADPH + O2 -> 2 H2O + NADP+ + 3-Dehydrocholic acid; 3oxo-7alpha,12alpha-Dihydroxy-5beta-cholan-24-oic acid in the cytosol. 3-dehydrocholic acid formation (EC 1.14.13.97), encoded by ENSPPYG00000017389. PMID 15708356, 17263554.
- cholate + UDP-glucuronate -> UDP + Cholic acid-24glucuronide, CA-24G in the cytosol. UDP-Glucuronosyltransferase (UGT) cytosolic (cholic acid) (EC 2.4.1.17), encoded by LOC100447782. PMID 10529008, 8244999, 21995321, 23756265.
- cholate + PAPS -> H+ + PAP + Cholic acid 3-sulfate in the cytosol. Cholic acid sulfotransferase (EC 2.8.2.14), encoded by SULT2A1 or ENSPPYG00000029681. PMID 16949895, 19131563, 25210150.
- 5beta-cholestane-3alpha,7alpha-diol + H+ + NADPH + O2 -> 5beta-cholestane-3alpha,7alpha,26-triol + H2O + NADP+ in the mitochondria. HMR_1682 (EC 1.14.13.15), encoded by ENSPPYG00000013183 or CYP27A1. PMID 1708392, 2019602, 9660774.
- 5beta-cholestane-3alpha,7alpha,26-triol + NADP+ -> 3alpha,7alpha-dihydroxy-5beta-cholestan-26-al + H+ + NADPH in the mitochondria. Cholestanetriol 26-Monooxygenase (EC 1.14.13.15), encoded by ENSPPYG00000013183 or CYP27A1. PMID 1708392, 9660774.
- 3alpha,7alpha-dihydroxy-5beta-cholestan-26-al + NADPH + O2 -> 3alpha,7alpha-dihydroxy-5beta-cholestanate + H2O + NADP+ in the mitochondria. HMR_1693 (EC 1.14.13.15), encoded by ENSPPYG00000013183 or CYP27A1. PMID 1708392, 9660774.
- 3alpha,7alpha-dihydroxy-5beta-cholestan-26-al + H2O + NADP+ <-> 3alpha,7alpha-dihydroxy-5beta-cholestanate + 2 H+ + NADPH in the mitochondria. RE1807 (EC 1.14.13.67), encoded by ENSPPYG00000013183 or CYP27A1. PMID 9660774.
- 5beta-cholestane-3alpha,7alpha,26-triol + NAD+ <-> 3alpha,7alpha-dihydroxy-5beta-cholestan-26-al + H+ + NADH in the mitochondria. RE1804M (EC 1.5.3.11), encoded by ENSPPYG00000013183 or CYP27A1. PMID 9660774.
- 5beta-cholestane-3alpha,7alpha,26-triol + H+ + NADPH + O2 -> 3alpha,7alpha-dihydroxy-5beta-cholestan-26-al + 2 H2O + NADP+ in the mitochondria. 5-Beta-Cytochrome P450, Family 27, Subfamily A, Polypeptide 1 (EC 1.14.13.15), encoded by ENSPPYG00000013183 or CYP27A1.
- 5beta-cholestane-3alpha,7alpha-diol + H+ + NADPH + O2 -> 5beta-cholestane-3alpha,7alpha,27-triol + H2O + NADP+ in the mitochondria. HMR_1687 (EC 1.14.15.15), encoded by ENSPPYG00000013183 or CYP27A1. PMID 11454857.
- 5beta-cholestane-3alpha,7alpha,27-triol + NAD+ -> 3alpha,7alpha-dihydroxy-5beta-cholestan-27-al + H+ + NADH in the mitochondria. HMR_1689 (EC 1.14.15.15), encoded by ENSPPYG00000013183 or CYP27A1. PMID 9660774.
- 3alpha,7alpha-dihydroxy-5beta-cholestan-27-al + H2O + NADP+ -> 3alpha,7alpha-dihydroxy-5beta-cholestanate + 2 H+ + NADPH in the mitochondria. HMR_1691 (EC 1.14.13.15), encoded by ENSPPYG00000013183 or CYP27A1. PMID 9660774.
- 3alpha,7alpha-dihydroxy-5beta-cholestanate + ATP + CoA -> 25(R)DHCA-CoA + AMP + PPi in the endoplasmic reticulum. HMR_1699 (EC 6.2.1.28, 6.2.1.7), encoded by SLC27A2 or SLC27A5. PMID 10198260, 12543708, 3183523.
- 25(R)DHCA-CoA + 0.5 O2 -> H2O + 3alpha,7alpha-dihydroxy-5beta-cholest-24-enoyl-CoA in the endoplasmic reticulum. Alpha-Methylacyl Coenzyme A Racemase (Reductase) (EC 5.1.99.4), encoded by AMACR.
- 3alpha,7alpha-dihydroxy-5beta-cholestanate + ATP + CoA -> 25(R)DHCA-CoA + AMP + PPi in the peroxisome. HMR_1700 (EC 6.2.1.28, 6.2.1.7), encoded by SLC27A2 or SLC27A5. PMID 10198260, 12543708, 3183523.
- 25(R)DHCA-CoA <-> 25(S)DHCA-CoA in the peroxisome. HMR_1703 (EC 5.1.99.4), encoded by AMACR. PMID 7649182, 11060344, 10655068.
- 25(S)DHCA-CoA + O2 -> 3alpha,7alpha-dihydroxy-5beta-cholest-24-enoyl-CoA + H2O2 in the peroxisome. HMR_1704 (EC 1.17.99.3), encoded by ACOX2. PMID 8943006, 8387517.
- 3alpha,7alpha-dihydroxy-5beta-cholest-24-enoyl-CoA + H2O -> (24R,25R)3alpha,7alpha,24-trihydroxy-5beta-cholestanoyl-CoA in the peroxisome. 3Alpha, 7Alpha, 12Alpha-Trihydroxy-5Beta-Cholest-24-Enoyl Coenzyme A Hydratase (EC 4.2.1.107), encoded by ACAA1 and EHHADH and HSD17B4. PMID 8902629.
- (24R,25R)3alpha,7alpha,24-trihydroxy-5beta-cholestanoyl-CoA + NAD+ -> 3alpha,7alpha-dihydroxy-24-oxo-5beta-cholestanoyl coa + H+ + NADH in the peroxisome. HMR_1708 (EC 4.2.1.107), encoded by ACAA1 and EHHADH and HSD17B4. PMID 8902629.
- 3alpha,7alpha-dihydroxy-24-oxo-5beta-cholestanoyl coa + CoA -> chenodeoxycholoyl-CoA + propanoyl-CoA in the peroxisome. HMR_1710 (EC 2.3.1.176, 2.3.1.154), encoded by SCP2 or MYO5B or ACAA1. PMID 1703300, 10706581.
- chenodeoxycholoyl-CoA + H2O -> chenodiol + CoA + H+ in the peroxisome. HMR_1716 (EC 3.1.2.2), encoded by ACOT7 or LOC100444412 or ENSPPYG00000019450 or ACOT4 or ENSPPYG00000029646. PMID 11673457, 11454857, 10944470, 10817395.
- chenodeoxycholoyl-CoA + taurine -> CoA + taurochenodeoxycholate in the peroxisome. HMR_1720 (EC 2.3.1.65), encoded by ENSPPYG00000019450. PMID 12810727, 6884990.
- chenodeoxycholoyl-CoA + glycine -> CoA + glycochenodeoxycholate in the peroxisome. Bile Acid Coenzyme A: Amino Acid N-Acyltransferase (EC 2.3.1.65), encoded by ENSPPYG00000019450.
- (24R,25R)3alpha,7alpha,24-trihydroxy-5beta-cholestanoyl-CoA + 2 H+ + 2 NADPH + O2 -> 3alpha,7alpha-dihydroxy-5beta-cholest-24-enoyl-CoA + 3 H2O + 2 NADP+ in the peroxisome. Hydroxysteroid (17-Beta) Dehydrogenase 4, encoded by HSD17B4.